XMP biosynthesis via de novo pathway in Agitococcus lubricus

Class: Purine metabolism. Proteins placed by automatic annotation (unreviewed entries).

Sub-pathway: XMP from IMP
Step 1 of 1: IMP dehydrogenase (EC 1.1.1.205). Genes: guaB (C8N29_102216, A0A2T5J2R5)
  IMP + NAD(+) + H2O = XMP + NADH + H(+) [RHEA:11708]
